A KEGG organism pathway
Organism: Blastomonas sp. RAC04 (Prokaryotes > Bacteria > Alphaproteobacteria > Blastomonas)
The steps and any description are KEGG's general ones. This genome's genes are matched to them by orthology.

Reactions:
* Palmitoyl-CoA => Hexadecanoic acid. Palmitoyl-CoA + H2O <=> CoA + Hexadecanoic acid (R01274, EC 3.1.2.2, 3.1.2.-). Catalysed by acyl-CoA thioesterase I: BSY18_1858; acyl-CoA thioesterase: BSY18_3032.

Name of this pathway: Biosynthesis of unsaturated fatty acids - Blastomonas sp. RAC04
KEGG pathway blas01040
Class: Metabolism > Lipid metabolism
